Organism: Streptomyces davaonensis JCM 4913. Proteins placed by automatic annotation (unreviewed entries).

Sub-pathway: phenylpyruvate from prephenate
Step 1 of 1: prephenate dehydratase (EC 4.2.1.51). Genes: pheA (BN159_4598, K4R796)
  prephenate + H(+) = 3-phenylpyruvate + CO2 + H2O [RHEA:21648]

Pathway: L-phenylalanine biosynthesis (amino-acid biosynthesis) in Streptomyces davaonensis JCM 4913.
